Pyrimidine metabolism - Thiomicrolovo zhangzhouensis
KEGG pathway tzh00240
Organism: Thiomicrolovo zhangzhouensis (Prokaryotes > Bacteria > Campylobacterota > Thiomicrolovo)
Projected from a reference pathway through KEGG orthologs, so not all of it need apply to this organism.
Only part of this genome's gene assignments is listed here.
Class: Metabolism > Nucleotide metabolism

Pyrimidine ribonucleotide biosynthesis, UMP => UDP/UTP,CDP/CTP (module M00052, complete in this genome)
Step 1: UMP <=> UDP. ATP + UMP <=> ADP + UDP (R00158, EC 2.7.4.22). Catalysed by uridylate kinase: pyrH (WCX18_10155).
Step 2: UDP <=> UTP. ATP + UDP <=> ADP + UTP (R00156, EC 2.7.4.6). Catalysed by nucleoside-diphosphate kinase: ndk (WCX18_03190).
Step 3: UTP => CTP. ATP + UTP + Ammonia <=> ADP + Orthophosphate + CTP (R00571, EC 6.3.4.2). Catalysed by CTP synthase: WCX18_12425. Alternatively: ATP + UTP + L-Glutamine + H2O <=> ADP + Orthophosphate + CTP + L-Glutamate (R00573, EC 6.3.4.2). Catalysed by CTP synthase: WCX18_12425.
Step 4: CTP <=> CDP. ATP + CDP <=> ADP + CTP (R00570, EC 2.7.4.6). Catalysed by nucleoside-diphosphate kinase: ndk.

Further reactions
- L-Glutamine => Carbamoyl phosphate. 2 ATP + L-Glutamine + HCO3- + H2O <=> 2 ADP + Orthophosphate + L-Glutamate + Carbamoyl phosphate (R00575, EC 6.3.5.5). Catalysed by carbamoyl-phosphate synthase large subunit: carB (WCX18_09330); carbamoyl-phosphate synthase small subunit: carA (WCX18_00995).
- Orotate + 5-Phospho-alpha-D-ribose 1-diphosphate <=> Orotidine 5'-phosphate. Orotidine 5'-phosphate + Diphosphate <=> Orotate + 5-Phospho-alpha-D-ribose 1-diphosphate (R01870, EC 2.4.2.10). Catalysed by orotate phosphoribosyltransferase: pyrE (WCX18_12620).
- Orotidine 5'-phosphate => UMP. Orotidine 5'-phosphate <=> UMP + CO2 (R00965, EC 4.1.1.23). Catalysed by orotidine-5'-phosphate decarboxylase: pyrF (WCX18_08915).
- dUDP <=> dUTP. ATP + dUDP <=> ADP + dUTP (R02331, EC 2.7.4.6). Catalysed by nucleoside-diphosphate kinase: ndk.
- dTMP => dTDP. ATP + dTMP <=> ADP + dTDP (R02094, EC 2.7.4.9). Catalysed by dTMP kinase: tmk (WCX18_05005).
- dTDP <=> dTTP. ATP + dTDP <=> ADP + dTTP (R02093, EC 2.7.4.6). Catalysed by nucleoside-diphosphate kinase: ndk.
- 3-Oxopropanoate => 3-Hydroxypropanoate. 3-Hydroxypropanoate + NADP+ <=> 3-Oxopropanoate + NADPH + H+ (R09289, EC 1.1.1.-). Catalysed by 3-hydroxy acid dehydrogenase / malonic semialdehyde reductase: WCX18_08135.
- Uracil => UMP. UMP + Diphosphate <=> Uracil + 5-Phospho-alpha-D-ribose 1-diphosphate (R00966, EC 2.4.2.9). Catalysed by uracil phosphoribosyltransferase: upp (WCX18_01825).
- UMP => Uridine. UMP + H2O <=> Uridine + Orthophosphate (R00963, EC 3.1.3.5). Catalysed by 5'/3'-nucleotidase: surE (WCX18_10515).
- dUMP => dUDP. ATP + dUMP <=> ADP + dUDP (R02098, EC 2.7.4.9). Catalysed by dTMP kinase: tmk.
- dUMP => Deoxyuridine. dUMP + H2O <=> Deoxyuridine + Orthophosphate (R02102, EC 3.1.3.5). Catalysed by 5'/3'-nucleotidase: surE.
- dTMP => Thymidine. dTMP + H2O <=> Thymidine + Orthophosphate (R01569, EC 3.1.3.5). Catalysed by 5'/3'-nucleotidase: surE.
- dTTP => dTMP. dTTP + H2O <=> dTMP + Diphosphate (R11323, EC 3.6.1.-). Catalysed by nucleoside triphosphate pyrophosphatase: maf (WCX18_02090).
- UTP => UMP. UTP + H2O <=> UMP + Diphosphate (R00662, EC 3.6.1.-). Catalysed by nucleoside triphosphate pyrophosphatase: maf.
- CTP => CMP. CTP + H2O <=> CMP + Diphosphate (R00515, EC 3.6.1.-). Catalysed by nucleoside triphosphate pyrophosphatase: maf.
- CMP => Cytidine. CMP + H2O <=> Cytidine + Orthophosphate (R00511, EC 3.1.3.5). Catalysed by 5'/3'-nucleotidase: surE.
- dCDP <=> dCTP. ATP + dCDP <=> ADP + dCTP (R02326, EC 2.7.4.6). Catalysed by nucleoside-diphosphate kinase: ndk.
- dCMP => Deoxycytidine. dCMP + H2O <=> Deoxycytidine + Orthophosphate (R01664, EC 3.1.3.5). Catalysed by 5'/3'-nucleotidase: surE.
- 2'-Deoxy-5-hydroxymethylcytidine-5'-diphosphate => 2'-Deoxy-5-hydroxymethylcytidine-5'-triphosphate. 2'-Deoxy-5-hydroxymethylcytidine-5'-diphosphate + ATP <=> 2'-Deoxy-5-hydroxymethylcytidine-5'-triphosphate + ADP (R00139, EC 2.7.4.6). Catalysed by nucleoside-diphosphate kinase: ndk.
- dCTP => dUTP. dCTP + H2O <=> dUTP + Ammonia (R02325, EC 3.5.4.13). Catalysed by dCTP deaminase: dcd (WCX18_12325).
- 3'-UMP => Uridine. 3'-UMP + H2O <=> Uridine + Orthophosphate (R01877, EC 3.1.3.6). Catalysed by 5'/3'-nucleotidase: surE.
- 3'-CMP => Cytidine. 3'-CMP + H2O <=> Cytidine + Orthophosphate (R02370, EC 3.1.3.6). Catalysed by 5'/3'-nucleotidase: surE.

Modules complete in this genome
- Pyrimidine ribonucleotide biosynthesis, UMP => UDP/UTP,CDP/CTP (M00052)
